Alpha-ribazole biosynthesis in Zobellella denitrificans

Class: Nucleoside biosynthesis. Proteins placed by automatic annotation (unreviewed entries).

Sub-pathway: alpha-ribazole from 5,6-dimethylbenzimidazole
Step 1 of 2: nicotinate-nucleotide--dimethylbenzimidazole phosphoribosyltransferase (EC 2.4.2.21). Genes: cobT (AN401_12395, A0A291HQX3)
  5,6-dimethylbenzimidazole + nicotinate beta-D-ribonucleotide = alpha-ribazole 5'-phosphate + nicotinate + H(+) [RHEA:11196]
